AGORA2 Bifidobacterium indicum LMG 11587 DSM 20214: genome-scale metabolic model of Bifidobacterium indicum LMG 11587 DSM 20214 (version 2.01)
AGORA2 reconstructs the metabolism of human-associated microbes: drafts from KBase/ModelSEED refined with the DEMETER pipeline (Heinken et al. 2023, PMID 36658342).

The model has 829 reactions, 803 metabolites and 437 genes. Metabolites by compartment: cytosol 705, extracellular space 98.

Subsystems (reactions, genes):
- Glycerophospholipid metabolism: 112, 10
- Exchange/demand reaction: 106, 103
- Transport, extracellular: 104, 54
- Fatty acid synthesis: 74, 3
- Cell wall biosynthesis: 35, 15
- Nucleotide interconversion: 32, 21
- Pentose phosphate pathway: 20, 16
- Valine, leucine, and isoleucine metabolism: 19, 9
- Peptide metabolism: 18, 2
- Glycolysis/gluconeogenesis: 16, 16
- Starch and sucrose metabolism: 15, 10
- Terpenoid backbone biosynthesis: 14, 9
- Methionine and cysteine metabolism: 13, 11
- Citric acid cycle: 13, 6
- Ubiquinone and other terpenoid-quinone biosynthesis: 13, 0
- Glycine, serine, alanine, and threonine metabolism: 12, 11
- Folate metabolism: 11, 7
- Purine synthesis: 11, 10
- Arginine and proline metabolism: 10, 8
- Histidine metabolism: 10, 11
- Phenylalanine metabolism: 10, 10
- Pentose and glucuronate interconversions: 9, 8
- Pyruvate metabolism: 9, 8
- Pyrimidine synthesis: 9, 14
- Reactions with no subsystem: 9, 11
- Fructose and mannose metabolism: 8, 8
- CoA synthesis: 7, 5
- Aminosugar metabolism: 7, 5
- NAD metabolism: 7, 4
- Vitamin B6 metabolism: 6, 3
- Vitamin B12 metabolism: 6, 0
- Tryptophan metabolism: 6, 5
- Galactose metabolism: 6, 6
- Alanine and aspartate metabolism: 5, 4
- Lysine metabolism: 5, 4
- Plant polysaccharide degradation: 5, 4
- Glutamate metabolism: 5, 6
- Propanoate metabolism: 4, 5
- Urea cycle: 4, 3
- Nucleotide salvage pathway: 4, 3
- Vitamin B2 metabolism: 4, 3
- Inositol phosphate metabolism: 4, 2
- Purine catabolism: 3, 5
- Cholesterol metabolism: 3, 2
- Tyrosine metabolism: 3, 4
- Glutathione metabolism: 2, 2
- Pyrimidine catabolism: 2, 1
- Nucleotide sugar metabolism: 2, 2
- ROS detoxification: 2, 2
- Butanoate metabolism: 2, 1
- Unassigned: 2, 1
- Benzoate degradation: 1, 1
- Heme synthesis: 1, 1
- tRNA Charging: 1, 1
- Miscellaneous: 1, 1
- Glyoxylate and dicarboxylate metabolism: 1, 1
- Oxidative phosphorylation: 1, 1
- Lipoate metabolism: 1, 1
- Lipopolysaccharide biosynthesis: 1, 1
- Thiamine metabolism: 1, 1
- Others: 1, 1
- Sulfur metabolism: 1, 1